One subsystem of EMBL GEMs Sporomusa sphaeroides DSM 2875, a genome-scale metabolic model of Sporomusa sphaeroides DSM 2875: 3 reactions and 4 genes.
The model file names no subsystems; reactions are grouped by the subsystem or pathway that their identifiers have in BiGG, VMH, KEGG or MetaCyc, so a group may be only a fragment of its pathway.

- H2O + Diphosphate -> H+ + 2 Phosphate in the cytosol. Inorganic diphosphatase (EC 3.6.1.1), encoded by surE [WP_075755639_1] or SPSPH_RS11500 [WP_075755798_1] or SPSPH_RS21675 [WP_083945557_1].
- H2O + Inorganic triphosphate -> H+ + Phosphate + Diphosphate in the cytosol. Inorganic triphosphatase (EC 3.6.1.25), encoded by surE [WP_075755639_1] or SPSPH_RS21675 [WP_083945557_1].
- ATP + Oxaloacetate -> ADP + CO2 + Phosphoenolpyruvate in the cytosol. Phosphoenolpyruvate carboxykinase (EC 4.1.1.49), encoded by pckA [WP_075756894_1].

Subsystem: Anaplerotic Reactions